Organism: Candidatus Pantoea soli. Proteins placed by automatic annotation (unreviewed entries).

Sub-pathway: agmatine from L-arginine
Step 1 of 1: arginine decarboxylase (EC 4.1.1.19). Genes: speA (D8B20_14170, A0A518XFI1)
  L-arginine + H(+) = agmatine + CO2 [RHEA:17641]

Pathway: agmatine biosynthesis (amine and polyamine biosynthesis) in Candidatus Pantoea soli.
